superpathway of heme b biosynthesis from glutamate

Organism: Medicago truncatula
Source: MtruncatulaCyc table of 20230103 (computationally predicted pathway/genome database)

Identifier: PWY-5918
Pathway class: Heme b Biosynthesis
Sub-pathways: heme b biosynthesis I (aerobic); tetrapyrrole biosynthesis I (from glutamate)
Linked pathways: L-glutamate -> L-glutamate Biosynthesis
Evidence in the reference record: computational

Summary (from the reference record of this pathway):
Heme (protoheme, heme b) is an iron-containing prosthetic group found in many essential proteins including cytochromes and heme-containing globins. In addition to its role in oxidative metabolism, heme also functions as a regulatory molecule in transcription, translation, protein targeting, protein stability, and cellular differentiation. Heme is a porphyrin member of the cyclic tetrapyrroles. Even though it is biosynthesized as protoheme, different derivatives of protoheme can be formed that differ in modifications to the porphyrin ring, including how it is bound to the protein, such as heme o, heme a, heme c, and heme d. The protoheme biosynthetic pathway shown here is found in some bacteria (including Escherichia coli), archaea, and plants. In these organisms the tetrapyrrole biosynthesis pathway starts with glutamate (see above and tetrapyrrole biosynthesis I (from glutamate)). In many other organisms, including animals, fungi, apicomplexan protozoa (such as the malaria parasite Plasmodium falciparum [PMID 15144063]), and members of the α-proteobacteria, the tetrapyrrole biosynthesis pathway starts with glycine and succinyl-CoA. Both the glycine and glutamate pathways are present in the chloroplast-containing Euglena gracilis (reviewed in [PMID 13680202, 15576047, 12051904, 16093570]).

Reaction steps:
[tetrapyrrole biosynthesis I (from glutamate)]
1. a tRNAglu + L-glutamate + ATP => an L-glutamyl-[tRNAGlu] + diphosphate + AMP (EC 6.1.1.17; GLURS-RXN)
   no enzyme is linked to this step in the database
2. an L-glutamyl-[tRNAGlu] + NADPH + H+ => (S)-4-amino-5-oxopentanoate + NADP+ + a tRNAglu (EC 1.2.1.70; GLUTRNAREDUCT-RXN)
   enzyme: glutamyl-tRNA reductase, encoded by MtrunA17_Chr3g0141051, MtrunA17_Chr4g0049411, MtrunA17_Chr5g0428201
3. (S)-4-amino-5-oxopentanoate => 5-aminolevulinate (EC 5.4.3.8; GSAAMINOTRANS-RXN)
   enzyme: glutamate-1-semialdehyde aminotransferase, encoded by MtrunA17_Chr3g0145711
4. 2 5-aminolevulinate => H+ + 2 H2O + porphobilinogen (EC 4.2.1.24; PORPHOBILSYNTH-RXN)
   enzyme: porphobilinogen synthase, encoded by MtrunA17_Chr3g0124871
5. 4 porphobilinogen + H2O => preuroporphyrinogen + 4 ammonium (EC 2.5.1.61; OHMETHYLBILANESYN-RXN)
   enzyme: hydroxymethylbilane synthase, encoded by MtrunA17_Chr4g0039081
6. preuroporphyrinogen => uroporphyrinogen-III + H2O (EC 4.2.1.75; UROGENIIISYN-RXN)
   enzyme: uroporphyrinogen-III synthase, encoded by MtrunA17_Chr3g0133641
[heme b biosynthesis I (aerobic)]
7. uroporphyrinogen-III + 4 H+ => coproporphyrinogen III + 4 CO2 (EC 4.1.1.37; UROGENDECARBOX-RXN)
   enzyme: uroporphyrinogen decarboxylase, encoded by MtrunA17_Chr2g0315761, MtrunA17_Chr3g0114521
8. coproporphyrinogen III + dioxygen + 2 H+ => protoporphyrinogen IX + 2 CO2 + 2 H2O (EC 1.3.3.3; RXN0-1461)
   enzyme: coproporphyrinogen III oxidase, encoded by MtrunA17_Chr5g0448441
9. protoporphyrinogen IX + 3 dioxygen => protoporphyrin IX + 3 hydrogen peroxide (EC 1.3.3.4; PROTOPORGENOXI-RXN)
   enzyme: protoporphyrinogen oxidase, encoded by MtrunA17_Chr1g0193851, MtrunA17_Chr7g0226261
10. protoporphyrin IX + Fe2+ => protoheme + 2 H+ (EC 4.98.1.1; PROTOHEMEFERROCHELAT-RXN; location: periplasm (sensu Gram-negative Bacteria), cytosol)
   enzyme: ferrochelatase, encoded by MtrunA17_Chr3g0131031, MtrunA17_Chr3g0135611, MtrunA17_Chr4g0008821, MtrunA17_Chr4g0045871, MtrunA17_Chr7g0235891, MtrunA17_Chr8g0385271

Genes (18): MtrunA17_Chr3g0141051, MtrunA17_Chr4g0049411, MtrunA17_Chr5g0428201, MtrunA17_Chr3g0145711, MtrunA17_Chr3g0124871, MtrunA17_Chr4g0039081, MtrunA17_Chr3g0133641, MtrunA17_Chr2g0315761, MtrunA17_Chr3g0114521, MtrunA17_Chr5g0448441, MtrunA17_Chr1g0193851, MtrunA17_Chr7g0226261, MtrunA17_Chr3g0131031, MtrunA17_Chr3g0135611, MtrunA17_Chr4g0008821, MtrunA17_Chr4g0045871, MtrunA17_Chr7g0235891, MtrunA17_Chr8g0385271
